# NP+001102066
Organism: Rattus norvegicus (translated from human by orthology)
Evidence: text mining, prediction, high-throughput screens or automatic expansion of pathway diagrams; not curated as such by hand
Identifier: NP_001102066

Text-mined or predicted regulation:
Phosphorylation at Ser58 by Cdk2 [KEA; PMID 17570479]; D4A5V8 [KEA; PMID 17570479]